# Purine metabolism - Shewanella youngdeokensis
KEGG pathway syou00230
Organism: Shewanella youngdeokensis (Prokaryotes > Bacteria > other Gammaproteobacteria > Shewanella)
Derived from the reference map by orthology, which does not show that the pathway is active here.
Only part of this genome's gene assignments is listed here.
Class: Metabolism > Nucleotide metabolism

[Guanine ribonucleotide biosynthesis, IMP => GDP,GTP (module M00050, complete in this genome)]
1. IMP => Xanthosine 5'-phosphate. IMP + NAD+ + H2O <=> Xanthosine 5'-phosphate + NADH + H+ (R01130, EC 1.1.1.205). Catalysed by IMP dehydrogenase: guaB (RGE70_05195).
2. Xanthosine 5'-phosphate => GMP. ATP + Xanthosine 5'-phosphate + Ammonia <=> AMP + Diphosphate + GMP (R01230, EC 6.3.5.2). Catalysed by GMP synthase (glutamine-hydrolysing): guaA (RGE70_05200). Alternatively: ATP + Xanthosine 5'-phosphate + L-Glutamine + H2O <=> AMP + Diphosphate + GMP + L-Glutamate (R01231, EC 6.3.5.2). Catalysed by GMP synthase (glutamine-hydrolysing): guaA.
3. GMP <=> GDP. ATP + GMP <=> ADP + GDP (R00332, EC 2.7.4.8). Catalysed by guanylate kinase: gmk (RGE70_16670).
4. GDP <=> GTP. ATP + GDP <=> ADP + GTP (R00330, EC 2.7.4.6). Catalysed by nucleoside-diphosphate kinase: ndk (RGE70_06470).

[Deoxyribonucleotide biosynthesis, ADP/GDP/CDP/UDP => dATP/dGTP/dCTP/dUTP (module M00053, complete in this genome)]
1. ADP => dADP. dADP + Thioredoxin disulfide + H2O <=> Thioredoxin + ADP (R02017, EC 1.17.4.1). Catalysed by ribonucleoside-diphosphate reductase alpha chain: nrdA (RGE70_08735); ribonucleoside-diphosphate reductase beta chain: nrdB (RGE70_08730).
2. dADP <=> dATP. ATP + dADP <=> ADP + dATP (R01137, EC 2.7.4.6). Catalysed by nucleoside-diphosphate kinase: ndk.
3. New starting compound: GDP => dGDP. dGDP + Thioredoxin disulfide + H2O <=> GDP + Thioredoxin (R02019, EC 1.17.4.1). Catalysed by ribonucleoside-diphosphate reductase alpha chain: nrdA; ribonucleoside-diphosphate reductase beta chain: nrdB.
4. dGDP <=> dGTP. ATP + dGDP <=> ADP + dGTP (R01857, EC 2.7.4.6). Catalysed by nucleoside-diphosphate kinase: ndk.
5. New starting compound: CDP => dCDP. dCDP + Thioredoxin disulfide + H2O <=> Thioredoxin + CDP (R02024, EC 1.17.4.1). Catalysed by ribonucleoside-diphosphate reductase alpha chain: nrdA; ribonucleoside-diphosphate reductase beta chain: nrdB.
6. dCDP => dCTP. ATP + dCDP <=> ADP + dCTP (R02326, EC 2.7.4.6). Catalysed by nucleoside-diphosphate kinase: ndk.
7. New starting compound: UDP => dUDP. dUDP + Thioredoxin disulfide + H2O <=> Thioredoxin + UDP (R02018, EC 1.17.4.1). Catalysed by ribonucleoside-diphosphate reductase alpha chain: nrdA; ribonucleoside-diphosphate reductase beta chain: nrdB.
8. dUDP => dUTP. ATP + dUDP <=> ADP + dUTP (R02331, EC 2.7.4.6). Catalysed by nucleoside-diphosphate kinase: ndk.

[Adenine ribonucleotide biosynthesis, IMP => ADP,ATP (module M00049, complete in this genome)]
1. IMP => N6-(1,2-Dicarboxyethyl)-AMP. Reaction R01135.
2. N6-(1,2-Dicarboxyethyl)-AMP => AMP. N6-(1,2-Dicarboxyethyl)-AMP <=> Fumarate + AMP (R01083, EC 4.3.2.2). Catalysed by adenylosuccinate lyase: purB (RGE70_07075).
3. AMP <=> ADP. ATP + AMP <=> 2 ADP (R00127, EC 2.7.4.3). Catalysed by adenylate kinase: adk (RGE70_06560).
4. ADP <=> ATP. ATP + NDP <=> ADP + Nucleoside triphosphate (R00331, EC 2.7.4.6). Catalysed by nucleoside-diphosphate kinase: ndk.

[De novo purine biosynthesis, PRPP + glutamine => IMP (module M00048, partly present)]
1. 5-Phospho-alpha-D-ribose 1-diphosphate + L-Glutamine => 5-Phosphoribosylamine. 5-Phosphoribosylamine + Diphosphate + L-Glutamate <=> L-Glutamine + 5-Phospho-alpha-D-ribose 1-diphosphate + H2O (R01072, EC 2.4.2.14). Catalysed by amidophosphoribosyltransferase: purF (RGE70_11675).
2. 5-Phosphoribosylamine => 5'-Phosphoribosylglycinamide. ATP + 5-Phosphoribosylamine + Glycine <=> ADP + Orthophosphate + 5'-Phosphoribosylglycinamide (R04144, EC 6.3.4.13). Catalysed by phosphoribosylamine---glycine ligase: purD (RGE70_01240).
3. 5'-Phosphoribosylglycinamide => 5'-Phosphoribosyl-N-formylglycinamide. 10-Formyltetrahydrofolate + 5'-Phosphoribosylglycinamide <=> Tetrahydrofolate + 5'-Phosphoribosyl-N-formylglycinamide (R04325, EC 2.1.2.2). Catalysed by phosphoribosylglycinamide formyltransferase 1: purN (RGE70_06850).
4. 5'-Phosphoribosyl-N-formylglycinamide => 2-(Formamido)-N1-(5'-phosphoribosyl)acetamidine. ATP + 5'-Phosphoribosyl-N-formylglycinamide + L-Glutamine + H2O <=> ADP + Orthophosphate + 2-(Formamido)-N1-(5'-phosphoribosyl)acetamidine + L-Glutamate (R04463, EC 6.3.5.3). Catalysed by phosphoribosylformylglycinamidine synthase: purL (RGE70_05215).
5. 2-(Formamido)-N1-(5'-phosphoribosyl)acetamidine => Aminoimidazole ribotide. ATP + 2-(Formamido)-N1-(5'-phosphoribosyl)acetamidine <=> ADP + Orthophosphate + Aminoimidazole ribotide (R04208, EC 6.3.3.1). Catalysed by phosphoribosylformylglycinamidine cyclo-ligase: purM (RGE70_06855).
6. Aminoimidazole ribotide => 5-Carboxyamino-1-(5-phospho-D-ribosyl)imidazole. Reaction R07404.
7. 5-Carboxyamino-1-(5-phospho-D-ribosyl)imidazole <=> 1-(5-Phospho-D-ribosyl)-5-amino-4-imidazolecarboxylate (R07405, EC 5.4.99.18). Catalysed by 5-(carboxyamino)imidazole ribonucleotide mutase: purE (RGE70_04970).
8. 1-(5-Phospho-D-ribosyl)-5-amino-4-imidazolecarboxylate <=> 1-(5'-Phosphoribosyl)-5-amino-4-(N-succinocarboxamide)-imidazole. Reaction R04591.
9. 1-(5'-Phosphoribosyl)-5-amino-4-(N-succinocarboxamide)-imidazole <=> 1-(5'-Phosphoribosyl)-5-amino-4-imidazolecarboxamide. 1-(5'-Phosphoribosyl)-5-amino-4-(N-succinocarboxamide)-imidazole <=> Fumarate + 1-(5'-Phosphoribosyl)-5-amino-4-imidazolecarboxamide (R04559, EC 4.3.2.2). Catalysed by adenylosuccinate lyase: purB.
10. 1-(5'-Phosphoribosyl)-5-amino-4-imidazolecarboxamide => 1-(5'-Phosphoribosyl)-5-formamido-4-imidazolecarboxamide. 10-Formyltetrahydrofolate + 1-(5'-Phosphoribosyl)-5-amino-4-imidazolecarboxamide <=> Tetrahydrofolate + 1-(5'-Phosphoribosyl)-5-formamido-4-imidazolecarboxamide (R04560, EC 2.1.2.3). Catalysed by phosphoribosylaminoimidazolecarboxamide formyltransferase / IMP cyclohydrolase: purH (RGE70_01245).
11. 1-(5'-Phosphoribosyl)-5-formamido-4-imidazolecarboxamide <=> IMP. IMP + H2O <=> 1-(5'-Phosphoribosyl)-5-formamido-4-imidazolecarboxamide (R01127, EC 3.5.4.10). Catalysed by phosphoribosylaminoimidazolecarboxamide formyltransferase / IMP cyclohydrolase: purH.

[Adenine ribonucleotide degradation, AMP => Urate (module M00958, partly present)]
1. AMP => IMP. Reaction R00181.
2. IMP => Inosine. IMP + H2O <=> Inosine + Orthophosphate (R01126, EC 3.1.3.5, 3.1.3.-). Catalysed by 5'/3'-nucleotidase: surE (RGE70_04820); 5'-nucleotidase / UDP-sugar diphosphatase: ushA (RGE70_01510); GMP/IMP 5'-nucleotidase: yrfG (RGE70_18135).
3. From the substrate of step 1: AMP => Adenosine. AMP + H2O <=> Adenosine + Orthophosphate (R00183, EC 3.1.3.5). Catalysed by 5'/3'-nucleotidase: surE; 5'-nucleotidase / UDP-sugar diphosphatase: ushA.
4. Adenosine => Inosine. Adenosine + H2O <=> Inosine + Ammonia (R01560, EC 3.5.4.4). Catalysed by adenosine deaminase: add (RGE70_00190); purine-nucleoside/S-methyl-5'-thioadenosine phosphorylase / adenosine deaminase: pgeF (RGE70_03560).
5. Inosine <=> Hypoxanthine. Inosine + Orthophosphate <=> Hypoxanthine + alpha-D-Ribose 1-phosphate (R01863, EC 2.4.2.1). Catalysed by purine-nucleoside phosphorylase: deoD (RGE70_04205); purine-nucleoside/S-methyl-5'-thioadenosine phosphorylase / adenosine deaminase: pgeF.
6. Hypoxanthine => Xanthine. Reaction R01768 or R01769.
7. Xanthine => Urate. Reaction R02103 or R02107.

[Guanine ribonucleotide degradation, GMP => Urate (module M00959, partly present)]
1. GMP => Guanosine. GMP + H2O <=> Guanosine + Orthophosphate (R01227, EC 3.1.3.5, 3.1.3.-). Catalysed by 5'/3'-nucleotidase: surE; 5'-nucleotidase / UDP-sugar diphosphatase: ushA; GMP/IMP 5'-nucleotidase: yrfG.
2. Guanosine <=> Guanine. Guanosine + Orthophosphate <=> Guanine + alpha-D-Ribose 1-phosphate (R02147, EC 2.4.2.1). Catalysed by purine-nucleoside phosphorylase: deoD; purine-nucleoside/S-methyl-5'-thioadenosine phosphorylase / adenosine deaminase: pgeF.
3. Guanine => Xanthine. Reaction R01676.
4. Xanthine => Urate. Reaction R02103 or R02107.

[Further reactions]
- 1-(5'-Phosphoribosyl)-5-amino-4-imidazolecarboxamide <=> 5-Amino-4-imidazolecarboxyamide. 1-(5'-Phosphoribosyl)-5-amino-4-imidazolecarboxamide + Diphosphate <=> 5-Amino-4-imidazolecarboxyamide + 5-Phospho-alpha-D-ribose 1-diphosphate (R04378, EC 2.4.2.7). Catalysed by adenine phosphoribosyltransferase: apt (RGE70_06530).
- AMP => Adenine. AMP + H2O <=> Adenine + D-Ribose 5-phosphate (R00182, EC 3.2.2.4). Catalysed by pyrimidine/purine-5'-nucleotide nucleosidase: ppnN (RGE70_13110).
- Hypoxanthine => IMP. IMP + Diphosphate <=> Hypoxanthine + 5-Phospho-alpha-D-ribose 1-diphosphate (R01132, EC 2.4.2.8). Catalysed by hypoxanthine phosphoribosyltransferase: hpt (RGE70_02075).
- Adenine <=> Deoxyadenosine. Deoxyadenosine + Orthophosphate <=> Adenine + 2-Deoxy-D-ribose 1-phosphate (R02557, EC 2.4.2.1). Catalysed by purine-nucleoside phosphorylase: deoD.
- dAMP <=> dADP. ATP + dAMP <=> ADP + dADP (R01547, EC 2.7.4.3). Catalysed by adenylate kinase: adk.
- dAMP <=> Deoxyadenosine. dAMP + H2O <=> Deoxyadenosine + Orthophosphate (R02088, EC 3.1.3.5, 3.1.3.89). Catalysed by 5'/3'-nucleotidase: surE; 5'-deoxynucleotidase: yfbR (RGE70_09830); 5'-nucleotidase / UDP-sugar diphosphatase: ushA.
- Deoxyadenosine => Deoxyinosine. Deoxyadenosine + H2O <=> Deoxyinosine + Ammonia (R02556, EC 3.5.4.4). Catalysed by adenosine deaminase: add.
- Deoxyinosine <=> Hypoxanthine. Deoxyinosine + Orthophosphate <=> Hypoxanthine + 2-Deoxy-D-ribose 1-phosphate (R02748, EC 2.4.2.1). Catalysed by purine-nucleoside phosphorylase: deoD.
- AMP <=> Adenine. AMP + Diphosphate <=> Adenine + 5-Phospho-alpha-D-ribose 1-diphosphate (R00190, EC 2.4.2.7). Catalysed by adenine phosphoribosyltransferase: apt.
- Adenosine <=> Adenine. Adenosine + Orthophosphate <=> Adenine + alpha-D-Ribose 1-phosphate (R01561, EC 2.4.2.1). Catalysed by purine-nucleoside phosphorylase: deoD; purine-nucleoside/S-methyl-5'-thioadenosine phosphorylase / adenosine deaminase: pgeF.
- Xanthine => Xanthosine 5'-phosphate. Xanthosine 5'-phosphate + Diphosphate <=> Xanthine + 5-Phospho-alpha-D-ribose 1-diphosphate (R02142, EC 2.4.2.8). Catalysed by hypoxanthine phosphoribosyltransferase: hpt.
- Xanthosine 5'-phosphate => Xanthosine. Xanthosine 5'-phosphate + H2O <=> Xanthosine + Orthophosphate (R02719, EC 3.1.3.5). Catalysed by 5'/3'-nucleotidase: surE; 5'-nucleotidase / UDP-sugar diphosphatase: ushA.
- Xanthosine <=> Xanthine. Xanthosine + Orthophosphate <=> Xanthine + alpha-D-Ribose 1-phosphate (R02297, EC 2.4.2.1). Catalysed by purine-nucleoside phosphorylase: deoD.
- ATP => AMP. ATP + H2O <=> AMP + Diphosphate (R00087, EC 3.6.1.9). Catalysed by nucleoside triphosphate diphosphatase: mazG (RGE70_04785).
- ATP => 3',5'-Cyclic AMP. ATP <=> 3',5'-Cyclic AMP + Diphosphate (R00089, EC 4.6.1.1). Catalysed by adenylate cyclase: RGE70_13600.
- 3',5'-Cyclic AMP => AMP. 3',5'-Cyclic AMP + H2O <=> AMP (R00191, EC 3.1.4.53). Catalysed by 3',5'-cyclic-AMP phosphodiesterase: cpdA (RGE70_15090).
- ATP => dATP. ATP + Formate <=> dATP + CO2 + H2O (R11634, EC 1.1.98.6). Catalysed by ribonucleoside-triphosphate reductase (formate): nrdD (RGE70_11950).
- Guanine => GMP. GMP + Diphosphate <=> Guanine + 5-Phospho-alpha-D-ribose 1-diphosphate (R01229, EC 2.4.2.8). Catalysed by hypoxanthine phosphoribosyltransferase: hpt.
- dGTP => dGMP. dGTP + H2O <=> dGMP + Diphosphate (R01855, EC 3.6.1.-). Catalysed by XTP/dITP diphosphohydrolase: rdgB (RGE70_13165).
- dGMP <=> Deoxyguanosine. dGMP + H2O <=> Deoxyguanosine + Orthophosphate (R01968, EC 3.1.3.5, 3.1.3.89). Catalysed by 5'/3'-nucleotidase: surE; 5'-deoxynucleotidase: yfbR; 5'-nucleotidase / UDP-sugar diphosphatase: ushA.
- dGMP <=> dGDP. ATP + dGMP <=> ADP + dGDP (R02090, EC 2.7.4.8). Catalysed by guanylate kinase: gmk.
- N6-Succino-2-amino-2'-deoxyadenylate => dZMP. N6-Succino-2-amino-2'-deoxyadenylate <=> dZMP + Fumarate (R12851, EC 4.3.2.2). Catalysed by adenylosuccinate lyase: purB.
- dZMP => dZDP. dZMP + ATP <=> dZDP + ADP (R12852, EC 2.7.4.8). Catalysed by guanylate kinase: gmk.
- dZDP => dZTP. dZDP + ATP <=> dZTP + ADP (R12853, EC 2.7.4.6). Catalysed by nucleoside-diphosphate kinase: ndk.
- Deoxyguanosine <=> Guanine. Deoxyguanosine + Orthophosphate <=> Guanine + 2-Deoxy-D-ribose 1-phosphate (R01969, EC 2.4.2.1). Catalysed by purine-nucleoside phosphorylase: deoD.
- GTP => GMP. GTP + H2O <=> GMP + Diphosphate (R00426, EC 3.6.1.9). Catalysed by nucleoside triphosphate diphosphatase: mazG.
- GTP => Guanosine 3'-diphosphate 5'-triphosphate. ATP + GTP <=> AMP + Guanosine 3'-diphosphate 5'-triphosphate (R00429, EC 2.7.6.5). Catalysed by GTP pyrophosphokinase: relA (RGE70_04780); GTP diphosphokinase / guanosine-3',5'-bis(diphosphate) 3'-diphosphatase: spoT (RGE70_16680).
- Guanosine 3',5'-bis(diphosphate) <=> GDP. Guanosine 3',5'-bis(diphosphate) + H2O <=> GDP + Diphosphate (R00336, EC 3.1.7.2). Catalysed by GTP diphosphokinase / guanosine-3',5'-bis(diphosphate) 3'-diphosphatase: spoT.
- GTP => 3',5'-Cyclic GMP. GTP <=> 3',5'-Cyclic GMP + Diphosphate (R00434, EC 4.6.1.1). Catalysed by adenylate cyclase: RGE70_13600.
- GTP => dGTP. GTP + Formate <=> dGTP + CO2 + H2O (R11633, EC 1.1.98.6). Catalysed by ribonucleoside-triphosphate reductase (formate): nrdD.
- ITP => IDP. ITP + H2O <=> IDP + Orthophosphate (R00719, EC 3.6.1.73). Catalysed by inosine/xanthosine triphosphatase: yjjX (RGE70_02435).
- IDP <=> ITP. ATP + IDP <=> ADP + ITP (R00722, EC 2.7.4.6). Catalysed by nucleoside-diphosphate kinase: ndk.
- ITP => IMP. ITP + H2O <=> IMP + Diphosphate (R00720, EC 3.6.1.66). Catalysed by XTP/dITP diphosphohydrolase: rdgB; nucleoside triphosphate diphosphatase: mazG.
- ADP-ribose => D-Ribose 5-phosphate. ADP-ribose + H2O <=> AMP + D-Ribose 5-phosphate (R01054, EC 3.6.1.13, 3.6.1.-). Catalysed by ADP-ribose diphosphatase: nudF (RGE70_15100); ADP compounds hydrolase: nudE (RGE70_18130).
- alpha-D-Ribose 1-phosphate <=> D-Ribose 5-phosphate (R01057, EC 5.4.2.2). Catalysed by phosphoglucomutase: pgm (RGE70_09785).
- XTP => Xanthosine 5'-phosphate. XTP + H2O <=> Xanthosine 5'-phosphate + Diphosphate (R02720, EC 3.6.1.66). Catalysed by XTP/dITP diphosphohydrolase: rdgB.
- dIDP <=> dITP. ATP + dIDP <=> ADP + dITP (R03530, EC 2.7.4.6). Catalysed by nucleoside-diphosphate kinase: ndk.
- dITP => 2'-Deoxyinosine 5'-phosphate. dITP + H2O <=> 2'-Deoxyinosine 5'-phosphate + Diphosphate (R03531, EC 3.6.1.66). Catalysed by XTP/dITP diphosphohydrolase: rdgB.
- 3'-AMP => Adenosine. 3'-AMP + H2O <=> Adenosine + Orthophosphate (R01562, EC 3.1.3.6). Catalysed by 5'/3'-nucleotidase: surE.
- Guanosine 3'-phosphate => Guanosine. Guanosine 3'-phosphate + H2O <=> Guanosine + Orthophosphate (R02148, EC 3.1.3.6). Catalysed by 5'/3'-nucleotidase: surE.
- Sulfate => Adenylyl sulfate. ATP + Sulfate <=> Diphosphate + Adenylyl sulfate (R00529, EC 2.7.7.4). Catalysed by sulfate adenylyltransferase subunit 1: cysN (RGE70_02965), cysN (RGE70_05875); sulfate adenylyltransferase subunit 2: cysD (RGE70_02960), cysD (RGE70_05870).
- Adenylyl sulfate => 3'-Phosphoadenylyl sulfate. ATP + Adenylyl sulfate <=> ADP + 3'-Phosphoadenylyl sulfate (R00509, EC 2.7.1.25). Catalysed by adenylylsulfate kinase: cysC (RGE70_02975), cysC (RGE70_05885).

[Modules complete in this genome]
- Adenine ribonucleotide biosynthesis, IMP => ADP,ATP (M00049)
- Guanine ribonucleotide biosynthesis, IMP => GDP,GTP (M00050)
- Deoxyribonucleotide biosynthesis, ADP/GDP/CDP/UDP => dATP/dGTP/dCTP/dUTP (M00053)
